Secondary metabolism > terpenoids > mevalonate pathway > phosphomevalonate kinase
Triticum dicoccoides, MapMan bin assignment (PLAZA 5.0)

Identifier: 9.1.1.5
Parent bin: Secondary metabolism > terpenoids > mevalonate pathway

Genes assigned to this bin (2):
- LOC119285138 (phosphomevalonate kinase, peroxisomal-like)
- LOC119290971 (phosphomevalonate kinase, peroxisomal-like)
